# Endocytosis - Blastococcus brunescens
KEGG pathway bbrg04144
Organism: Blastococcus brunescens (Prokaryotes > Bacteria > Actinomycetota > Blastococcus)
The steps and any description are KEGG's general ones. This genome's genes are matched to them by orthology.
Class: Cellular Processes > Transport and catabolism

Endocytosis is a mechanism for cells to remove ligands, nutrients, and plasma membrane (PM) proteins, and lipids from the cell surface, bringing them into the cell interior. Transmembrane proteins entering through clathrin-dependent endocytosis (CDE) have sequences in their cytoplasmic domains that bind to the APs (adaptor-related protein complexes) and enable their rapid removal from the PM. In addition to APs and clathrin, there are numerous accessory proteins including dynamin. Depending on the various proteins that enter the endosome membrane, these cargoes are sorted to distinct destinations. Some cargoes, such as nutrient receptors, are recycled back to the PM. Ubiquitylated membrane proteins, such as activated growth-factor receptors, are sorted into intraluminal vesicles and eventually end up in the lysosome lumen via multivesicular endosomes (MVEs). There are distinct mechanisms of clathrin-independent endocytosis (CIE) depending upon the cargo and the cell type.

## Genes
* U6N30_14895: phospholipase D-like domain-containing protein [K01115; EC 3.1.4.4]
